# Chloroalkane and chloroalkene degradation - Auritidibacter ignavus
KEGG pathway aig00625
Organism: Auritidibacter ignavus (Prokaryotes > Bacteria > Actinomycetota > Auritidibacter)
Projected from a reference pathway through KEGG orthologs, so not all of it need apply to this organism.
Only part of this genome's gene assignments is listed here.
Class: Metabolism > Xenobiotics biodegradation and metabolism

## Reactions
* Chloroacetaldehyde => Chloroacetic acid. Chloroacetaldehyde + NAD+ + H2O <=> Chloroacetic acid + NADH + H+ (R05286, EC 1.2.1.3). Catalysed by aldehyde dehydrogenase (NAD+): QDX25_08745.
* trans-3-Chloro-2-propene-1-ol => trans-3-Chloroallyl aldehyde. trans-3-Chloro-2-propene-1-ol + NAD+ <=> trans-3-Chloroallyl aldehyde + NADH + H+ (R05233, EC 1.1.1.1). Catalysed by alcohol dehydrogenase, propanol-preferring: adhP (QDX25_09785).
* trans-3-Chloroallyl aldehyde => trans-3-Chloroacrylic acid. trans-3-Chloroallyl aldehyde + H2O <=> trans-3-Chloroacrylic acid + 2 H+ (R05237, EC 1.2.1.3). Catalysed by aldehyde dehydrogenase (NAD+): QDX25_08745.
* cis-3-Chloro-2-propene-1-ol => cis-3-Chloroallyl aldehyde. cis-3-Chloro-2-propene-1-ol + NAD+ <=> cis-3-Chloroallyl aldehyde + NADH + H+ (R05234, EC 1.1.1.1). Catalysed by alcohol dehydrogenase, propanol-preferring: adhP.
* cis-3-Chloroallyl aldehyde => cis-3-Chloroacrylic acid. cis-3-Chloroallyl aldehyde + H2O <=> cis-3-Chloroacrylic acid + 2 H+ (R05238, EC 1.2.1.3). Catalysed by aldehyde dehydrogenase (NAD+): QDX25_08745.
